Pathway: Butanoate metabolism - Sellimonas caecigallum
KEGG pathway scag00650
Organism: Sellimonas caecigallum (Prokaryotes > Bacteria > Clostridia > Sellimonas)
Derived from the reference map by orthology, which does not show that the pathway is active here.
Only part of this genome's gene assignments is listed here.
Class: Metabolism > Carbohydrate metabolism

## Reactions
* Propan-2-ol <=> Acetone. Propan-2-ol + NAD+ <=> Acetone + NADH + H+ (R10703, EC 1.1.1.-). Catalysed by alcohol dehydrogenase: ACI3DM_10515.
* Pyruvate => Acetyl-CoA. Acetyl-CoA + Formate <=> CoA + Pyruvate (R00212, EC 2.3.1.54). Catalysed by formate C-acetyltransferase: pflB (ACI3DM_06995).
* Pyruvate => (S)-2-Acetolactate. (S)-2-Acetolactate + CO2 <=> 2 Pyruvate (R00226, EC 2.2.1.6). Catalysed by acetolactate synthase I/II/III large subunit: ilvB (ACI3DM_01065), ilvB (ACI3DM_01940); acetolactate synthase I/III small subunit: ilvN (ACI3DM_01935), ilvN (ACI3DM_10545).
* Pyruvate => Acetyl-CoA. 2 Reduced ferredoxin + Acetyl-CoA + CO2 + 2 H+ <=> 2 Oxidized ferredoxin + Pyruvate + CoA (R01196, EC 1.2.7.1). Catalysed by pyruvate-ferredoxin/flavodoxin oxidoreductase: nifJ (ACI3DM_02605).
* Butanal => Butanoyl-CoA. Butanal + CoA + NAD+ <=> Butanoyl-CoA + NADH + H+ (R01172, EC 1.2.1.10). Catalysed by acetaldehyde dehydrogenase / alcohol dehydrogenase: adhE (ACI3DM_08250).
* Crotonoyl-CoA => Butanoyl-CoA. Butanoyl-CoA + NAD+ <=> Crotonoyl-CoA + NADH + H+ (R01171, EC 1.3.1.44). Catalysed by enoyl-[acyl-carrier protein] reductase / trans-2-enoyl-CoA reductase (NAD+): fabV (ACI3DM_04625).
